Oxidative phosphorylation in Saccharothrix violaceirubra

Class: Energy metabolism. Proteins placed by automatic annotation (unreviewed entries).

Member: cytochrome-c oxidase (EC 7.1.1.9). Genes: F4559_002303 (A0A7W7T1R5), F4559_005496 (A0A7W7T7Q5)
  4 Fe(II)-[cytochrome c] + O2 + 8 H(+)(in) = 4 Fe(III)-[cytochrome c] + 2 H2O + 4 H(+)(out) [RHEA:11436]
